Organism: Pyricularia grisea. Proteins placed by automatic annotation (unreviewed entries).

Sub-pathway: (R,R)-butane-2,3-diol from pyruvate
Step 2 of 3: acetolactate decarboxylase (EC 4.1.1.5). Genes: PgNI_06984 (A0A6P8B021)
  (2S)-2-acetolactate + H(+) = (R)-acetoin + CO2 [RHEA:21580]

Pathway: (R,R)-butane-2,3-diol biosynthesis (polyol metabolism) in Pyricularia grisea.
